Organism: Chondrinema litorale WSW3-B12, genome GCF_026250525.1 (Bacteroidota); 1 of 2 orthologous groups of one pathway present.

- AsnB, Asparagine synthetase B (glutamine-hydrolyzing) (COG0367; EC 6.3.5.4): OQ292_RS00480 (WP_284684079.1, 637 aa), OQ292_RS08140 (WP_284685562.1, 634 aa), OQ292_RS40150 (WP_284689875.1, 571 aa)
  L-aspartate + L-glutamine + ATP + H2O = L-asparagine + L-glutamate + AMP + diphosphate + H(+)
Not found in this genome: AsnA (COG2502)

Pathway or system: Asparagine biosynthesis.
